Photosynthesis > photorespiration > hydroxypyruvate reductase activities
Zea mays, MapMan bin assignment (PLAZA 5.0)

Identifier: 1.3.6
Parent bin: Photosynthesis > photorespiration
Child terms with annotated genes: Photosynthesis > photorespiration > hydroxypyruvate reductase activities > peroxisomal hydroxypyruvate reductase (HPR1) (1); Photosynthesis > photorespiration > hydroxypyruvate reductase activities > non-peroxisomal hydroxypyruvate reductase (HPR) (6)

Photosynthesis > photorespiration > hydroxypyruvate reductase activities > peroxisomal hydroxypyruvate reductase (HPR1) (1):
- LOC100193709 (uncharacterized LOC100193709)

Photosynthesis > photorespiration > hydroxypyruvate reductase activities > non-peroxisomal hydroxypyruvate reductase (HPR) (6):
LOC100191765, LOC100280398, LOC100280775, LOC100281069, LOC103641421, LOC103646852
